Zeatin biosynthesis in Azospirillum sp. (strain B510)
Subsystem of Path2Models BMID000000141820, a genome-scale metabolic model of Azospirillum sp. (strain B510). It holds 1 reaction and 1 gene.
The model assigns no subsystems; reactions are grouped by the KEGG pathway of their KEGG reaction, so a group may be only a fragment of its pathway. Arrows are two-way because the pipeline did not curate directions.

- Dimethylallyl diphosphate + polynucleotide <=> diphosphate(3-) + tRNA containing 6-isopentenyladenosine in the intracellular. delta2-isopentenyl-diphosphate:tRNA isopentenyltransferase (EC 2.5.1.75, 2.5.1.8), encoded by AZL_021760.